UDP-L-rhamnose Biosynthesis in Carica papaya

Organism: Carica papaya. PlantSEED functional roles with their genes and reactions; genes were assigned by protein similarity to curated Arabidopsis enzymes.

UDP-glucose 4,6-dehydratase (EC 4.2.1.76)
  genes: evm.model.supercontig_50.75, evm.model.supercontig_23.32, evm.TU.contig_33489.1
  UDP-glucose => H2O + UDP-4-oxo-6-deoxy-D-glucose
UDP-4-dehydro-rhamnose reductase (EC 1.1.1.-)
  genes: evm.model.supercontig_50.75, evm.model.supercontig_23.32, evm.TU.contig_33489.1, evm.model.supercontig_29.25
  NADPH + H+ + UDP-4-oxo-6-deoxy-D-glucose <=> NADP + UDP-L-rhamnose

Class: Carbohydrates

MetaCyc pathways covered: UDP-β-L-rhamnose biosynthesis